Organism: Aureimonas fodinaquatilis. Proteins placed by automatic annotation (unreviewed entries).

Other members. Genes: FPY71_15780 (A0A5B0DTX5)

Pathway: alginate biosynthesis (glycan biosynthesis) in Aureimonas fodinaquatilis.
